# Phytohormone action > brassinosteroid > biosynthesis

Organism: Lotus japonicus
Source: MapMan bin assignment (MapMan store resource 543)

Phytohormone action > brassinosteroid > biosynthesis > steroid 22-alpha-hydroxylase (DWF4) (2):
lotjagi2g1v0390700, lotjagi4g1v0116600

Phytohormone action > brassinosteroid > biosynthesis > steroid 3-dehydrogenase (CPD) (2):
- lotjagi1g1v0077900
- lotjagi6g1v0073300

Phytohormone action > brassinosteroid > biosynthesis > steroid 5-alpha-reductase (DET2) (1):
- lotjagi1g1v0572300

Phytohormone action > brassinosteroid > biosynthesis > 3-epi-6-deoxocathasterone 23-monooxygenase (3):
lotjagi2g1v0385500, lotjagi3g1v0425800, lotjagi4g1v0123400

Phytohormone action > brassinosteroid > biosynthesis > 6-deoxocastasterone 6-oxidase (BR6OX) (4):
lotjagi1g1v0517000 lotjagi2g1v0269200 lotjagi2g1v0292400 lotjagi2g1v0292500

Identifier: 11.3.1
Parent bin: Phytohormone action > brassinosteroid
Child terms with annotated genes: Phytohormone action > brassinosteroid > biosynthesis > steroid 22-alpha-hydroxylase (DWF4) (2); Phytohormone action > brassinosteroid > biosynthesis > steroid 3-dehydrogenase (CPD) (2); Phytohormone action > brassinosteroid > biosynthesis > steroid 5-alpha-reductase (DET2) (1); Phytohormone action > brassinosteroid > biosynthesis > 3-epi-6-deoxocathasterone 23-monooxygenase (3); Phytohormone action > brassinosteroid > biosynthesis > 6-deoxocastasterone 6-oxidase (BR6OX) (4)
